# Vancomycin resistance - Glutamicibacter creatinolyticus
KEGG pathway gcr01502
Organism: Glutamicibacter creatinolyticus (Prokaryotes > Bacteria > Actinomycetota > Glutamicibacter)
Projected from a reference pathway through KEGG orthologs, so not all of it need apply to this organism.
Class: Human Diseases > Drug resistance: antimicrobial

Interactions and regulation (reference wiring, genes placed by orthology)
  Key: -> activation, -| inhibition, => induced expression, =| repressed expression, --- binding, -+- dissociation, ..> indirect effect, -/- lost interaction, ... state change.
  Vancomycin is linked to GcLGCM259_2668 [vanSAc] (relation type not given)
  GcLGCM259_2668 [vanSAc] -> GcLGCM259_2667 [vanRAc] (phosphorylation)
  GcLGCM259_2667 [vanRAc] => vanY/GcLGCM259_1119 [vanY]/GcLGCM259_2666 [vanY]

Genes
  GcLGCM259_2668: Sodium/proline symporter [K18351; EC 2.7.13.3]
  GcLGCM259_2667: Hypothetical protein [K18352]
  ddl (GcLGCM259_1222): D-alanine--D-alanine ligase [K01921; EC 6.3.2.4]
  alr_1 (GcLGCM259_0290): Alanine racemase [K01775; EC 5.1.1.1]
  GcLGCM259_2040: Alanine racemase [K01775; EC 5.1.1.1]
  murF (GcLGCM259_1847): UDP-N-acetylmuramoyl-tripeptide--D-alanyl-D-alanine ligase [K01929; EC 6.3.2.10]
  mraY (GcLGCM259_1846): Phospho-N-acetylmuramoyl-pentapeptide-transferase [K01000; EC 2.7.8.13]
  murG_2 (GcLGCM259_1843): UDP-N-acetylglucosamine--N-acetylmuramyl-(pentapeptide) pyrophosphoryl-undecaprenol N-acetylglucosamine transferase [K02563; EC 2.4.1.227]
  GcLGCM259_1119: Hypothetical protein [K07260; EC 3.4.17.14]
  vanY (GcLGCM259_2285): D-alanyl-D-alanine carboxypeptidase [K07260; EC 3.4.17.14]
  GcLGCM259_2666: Hypothetical protein [K07260; EC 3.4.17.14]
  GcLGCM259_2867: Vancomycin resistance protein VanJ [K18353]
